Organism: Brassica rapa
Source: MapMan bin assignment (PLAZA 5.0)

Genes assigned to this bin (2):
- BraA02t09150Z
- BraA06t25844Z

MapMan bin: Cell cycle organisation > germline development > embryogenesis > regulatory factor (GCD1)
Identifier: 13.7.4.3
Parent bin: Cell cycle organisation > germline development > embryogenesis
